ADP-L-glycero-beta-D-manno-heptose biosynthesis in Vibrio aquaticus

Class: Nucleotide-sugar biosynthesis. Proteins placed by automatic annotation (unreviewed entries).

Sub-pathway: ADP-L-glycero-beta-D-manno-heptose from D-glycero-beta-D-manno-heptose 7-phosphate
Step 3 of 4: D-glycero-beta-D-manno-heptose 1-phosphate adenylyltransferase (EC 2.7.7.70); D-glycero-beta-D-manno-heptose-7-phosphate kinase (EC 2.7.1.167). Genes: hldE (EJ063_09295, A0A432CVU7)
  D-glycero-beta-D-manno-heptose 1-phosphate + ATP + H(+) = ADP-D-glycero-beta-D-manno-heptose + diphosphate [RHEA:27465]
  D-glycero-beta-D-manno-heptose 7-phosphate + ATP = D-glycero-beta-D-manno-heptose 1,7-bisphosphate + ADP + H(+) [RHEA:27473]
Step 4 of 4: ADP-glyceromanno-heptose 6-epimerase (EC 5.1.3.20). Genes: hldD (EJ063_15150, A0A432CTH5)
  ADP-D-glycero-beta-D-manno-heptose = ADP-L-glycero-beta-D-manno-heptose [RHEA:17577]
